UMP biosynthesis via salvage pathway in Burkholderia diffusa

Class: Pyrimidine metabolism. Proteins placed by automatic annotation (unreviewed entries).

Sub-pathway: UMP from uracil
Step 1 of 1: uracil phosphoribosyltransferase (EC 2.4.2.9). Genes: upp (BDI24065_03515, A0A1B4BTW2)
  UMP + diphosphate = 5-phospho-alpha-D-ribose 1-diphosphate + uracil [RHEA:13017]
